Pyridoxal 5'-phosphate salvage in Hydromonas duriensis

Class: Cofactor metabolism. Proteins placed by automatic annotation (unreviewed entries).

Sub-pathway: pyridoxal 5'-phosphate from pyridoxine 5'-phosphate
Step 1 of 1: pyridoxal 5'-phosphate synthase (EC 1.4.3.5). Genes: pdxH (DFR44_1217, A0A4R6Y1V0)
  pyridoxine 5'-phosphate + O2 = pyridoxal 5'-phosphate + H2O2 [RHEA:15149]
  pyridoxamine 5'-phosphate + O2 + H2O = pyridoxal 5'-phosphate + H2O2 + NH4(+) [RHEA:15817]
